Cell cycle organisation > cytokinesis > endoplasmic reticulum (ER) reorganisation
Oryza sativa ssp. indica, MapMan bin assignment (PLAZA 5.0)

Identifier: 13.4.5
Parent bin: Cell cycle organisation > cytokinesis
Child terms with annotated genes: Cell cycle organisation > cytokinesis > endoplasmic reticulum (ER) reorganisation > ER-associated protein (Reticulon) (15); Cell cycle organisation > cytokinesis > endoplasmic reticulum (ER) reorganisation > ER tubulae formation factor (RHD3/RL) (8); Cell cycle organisation > cytokinesis > endoplasmic reticulum (ER) reorganisation > regulatory E3 ubiquitin protein ligase (LUNAPARK) (4); Cell cycle organisation > cytokinesis > endoplasmic reticulum (ER) reorganisation > ER body formation factor (NAIP) (4)

Cell cycle organisation > cytokinesis > endoplasmic reticulum (ER) reorganisation > ER-associated protein (Reticulon) (15):
- OsR498G0100136300.01
- OsR498G0100462300.01
- OsR498G0101801500.01
- OsR498G0101956100.01
- OsR498G0102343200.01
- OsR498G0203376500.01
- OsR498G0305899400.01
- OsR498G0307154800.01
- OsR498G0408336300.01
- OsR498G0409461700.01
- OsR498G0510448200.01
- OsR498G0511217000.01
- OsR498G0511294600.01
- OsR498G0612564600.01
- OsR498G0713494900.01

Cell cycle organisation > cytokinesis > endoplasmic reticulum (ER) reorganisation > ER tubulae formation factor (RHD3/RL) (8):
OsR498G0101381500.01, OsR498G0306949500.01, OsR498G0306950300.01, OsR498G0306950900.01, OsR498G0306951700.01, OsR498G0306951900.01, OsR498G1120411700.01, OsR498G1222065500.01

Cell cycle organisation > cytokinesis > endoplasmic reticulum (ER) reorganisation > regulatory E3 ubiquitin protein ligase (LUNAPARK) (4):
OsR498G0408921100.01, OsR498G0204369900.01, OsR498G0409471500.01, OsR498G0205049600.01

Cell cycle organisation > cytokinesis > endoplasmic reticulum (ER) reorganisation > ER body formation factor (NAIP) (4):
- OsR498G0102061000.01
- OsR498G0409280200.01
- OsR498G0510810100.01
- OsR498G0306718000.01
